L-phenylalanine degradation in Actinomadura darangshiensis

Class: Amino-acid degradation. Proteins placed by automatic annotation (unreviewed entries).

Other members. Genes: fahA (E1293_41310, A0A4R5A1I1), fahA (E1293_14770, A0A4V2YVY8)
